5-phospho-alpha-D-ribose 1-diphosphate biosynthesis in Gilliamella intestini

Class: Metabolic intermediate biosynthesis. Proteins placed by automatic annotation (unreviewed entries).

Sub-pathway: 5-phospho-alpha-D-ribose 1-diphosphate from D-ribose 5-phosphate (route I)
Step 1 of 1: ribose-phosphate diphosphokinase (EC 2.7.6.1). Genes: prs (GA0061080_100495, A0A1C3ZGC6)
  D-ribose 5-phosphate + ATP = 5-phospho-alpha-D-ribose 1-diphosphate + AMP + H(+) [RHEA:15609]

Not placed at a step:
Member: phosphopentomutase (EC 5.4.2.7). Genes: deoB (GA0061080_10326, A0A1C4C8A6)
  2-deoxy-alpha-D-ribose 1-phosphate = 2-deoxy-D-ribose 5-phosphate [RHEA:27658]
  alpha-D-ribose 1-phosphate = D-ribose 5-phosphate [RHEA:18793]
